Organism: Rattus norvegicus (translated from human by orthology)

Regulation collected from pathway and interaction resources:
1. Tp63 (Tumor protein 63) acts on [this gene product] [ARN; PMID 22356768]
2. Binding partners, no direction known: Map1lc3b [HINT, KEGG-MEDICUS; PMID 20010802, 28287329]; Map1lc3b2 [HINT, KEGG-MEDICUS; PMID 20010802, 28287329]

Target: Atg4a
Identifier: B1H274